Regulon: Bradi1g10047 targets (part 3 of 3)
Species: Brachypodium distachyon
Database: PlantRegMap
Method: promoter scan with the factor's binding motif, no further support

Genes with the motif in their promoter, continued:
Bradi1g12560, Bradi2g18227, Bradi3g57970, Bradi4g29933, Bradi1g71624, Bradi3g04705, Bradi1g75720, Bradi2g15172, Bradi3g44530, Bradi4g32530, Bradi3g03824, Bradi4g09765, Bradi1g77480, Bradi4g20640, Bradi1g44577, Bradi4g01730, Bradi1g03230, Bradi3g40960, Bradi5g03802, Bradi3g01360, Bradi5g09708, Bradi5g20760, Bradi2g48387, Bradi1g72286, Bradi3g39255,
Bradi1g49570, Bradi3g08882, Bradi1g59700, Bradi2g16495, Bradi3g53410, Bradi3g08150, Bradi4g29260, Bradi4g34680, Bradi2g07250, Bradi1g58380, Bradi2g37507, Bradi1g00587, Bradi3g37387, Bradi2g53460, Bradi1g07420, Bradi3g02740, Bradi2g44843, Bradi1g65325, Bradi3g32660, Bradi2g51247, Bradi2g40760, Bradi1g45647, Bradi4g33137, Bradi4g01513, Bradi2g15460,
Bradi1g44806, Bradi2g16920, Bradi1g04940, Bradi2g38839, Bradi2g09240, Bradi2g17493, Bradi5g25740, Bradi3g41400, Bradi1g30648, Bradi1g72250, Bradi2g19118, Bradi5g22540, Bradi4g22080, Bradi5g24040, Bradi1g78110, Bradi3g48020, Bradi5g23470, Bradi2g37621, Bradi4g16010, Bradi1g18400, Bradi1g01840, Bradi3g16500, Bradi4g41550, Bradi1g44700, Bradi2g60090,
Bradi3g56630, Bradi1g47945, Bradi1g70805, Bradi2g57280, Bradi2g37360, Bradi3g55830, Bradi4g18232, Bradi3g20603, Bradi5g10800, Bradi4g13960, Bradi2g21060, Bradi4g25199, Bradi2g46450, Bradi1g70500, Bradi3g42600, Bradi1g58335, Bradi1g58080, Bradi2g08820, Bradi1g32010, Bradi3g36542, Bradi1g27901, Bradi2g21270, Bradi3g07690, Bradi1g34300, Bradi5g11225,
Bradi1g29410, Bradi3g04552, Bradi1g76227, Bradi4g21862, Bradi1g47450, Bradi5g25780, Bradi2g62470, Bradi1g26603, Bradi1g06036, Bradi2g02842, Bradi2g37310, Bradi1g46015, Bradi2g18561, Bradi2g27914, Bradi1g78167, Bradi2g45635, Bradi1g26170, Bradi4g28521, Bradi4g13451, Bradi1g47330, Bradi1g29130, Bradi1g78480, Bradi2g45190, Bradi4g20557, Bradi2g05770,
Bradi1g09110, Bradi2g46250, Bradi2g07911, Bradi2g61670, Bradi1g55580, Bradi1g68060, Bradi3g04154, Bradi4g16755, Bradi1g36169, Bradi3g53270, Bradi3g18275, Bradi3g34150, Bradi1g32757, Bradi3g34616, Bradi4g27690, Bradi2g51291, Bradi3g17507, Bradi3g09534, Bradi2g08364, Bradi2g45000, Bradi3g16600, Bradi5g27480, Bradi1g27280, Bradi1g18010, Bradi4g23963,
Bradi4g17885, Bradi4g43690, Bradi4g24586, Bradi1g26580, Bradi4g13807, Bradi3g18781, Bradi1g37510, Bradi2g03597, Bradi1g09960, Bradi5g12287, Bradi1g77910, Bradi1g12222, Bradi3g46480, Bradi3g18618, Bradi2g37240, Bradi3g04493, Bradi3g59237, Bradi4g11087, Bradi2g08895, Bradi3g13871, Bradi4g40090, Bradi5g22920, Bradi1g59430, Bradi3g46310, Bradi3g16200,
Bradi3g39640, Bradi4g34005, Bradi3g29430, Bradi5g12730, Bradi2g11250, Bradi1g26166, Bradi4g44704, Bradi4g38860, Bradi5g02200, Bradi5g17650, Bradi3g46910, Bradi1g78600, Bradi5g20098, Bradi4g01140, Bradi1g18640, Bradi1g52450, Bradi2g61714, Bradi1g55132, Bradi1g24541, Bradi3g30510, Bradi2g33423, Bradi3g40728, Bradi5g24873, Bradi5g12240, Bradi4g09265,
Bradi4g02600, Bradi4g31213, Bradi1g12720, Bradi3g27821, Bradi2g30841, Bradi1g12530, Bradi2g05777, Bradi2g59226, Bradi4g42152, Bradi3g04130, Bradi2g52095, Bradi5g26880, Bradi2g24930, Bradi3g27232, Bradi1g50320, Bradi4g06840, Bradi4g06063, Bradi4g44060, Bradi1g56075, Bradi1g51757, Bradi5g08970, Bradi2g17210, Bradi2g01540, Bradi4g31460, Bradi3g57305,
Bradi3g01901, Bradi1g26755, Bradi3g46140, Bradi1g30710, Bradi4g27181, Bradi4g21261, Bradi1g54327, Bradi1g69747, Bradi3g03680, Bradi2g46670, Bradi1g74070, Bradi4g12200, Bradi1g72718, Bradi1g11980, Bradi2g38254, Bradi4g09365, Bradi1g13905, Bradi3g28076, Bradi4g36390, Bradi1g21835, Bradi3g44945, Bradi2g42500, Bradi1g52700, Bradi3g42260, Bradi1g77265,
Bradi3g03570, Bradi2g40441, Bradi1g05122, Bradi5g17580, Bradi2g12440, Bradi2g24300, Bradi2g08527, Bradi2g57380, Bradi2g37740, Bradi2g49675, Bradi2g10900, Bradi2g47347, Bradi5g03655, Bradi3g60910, Bradi3g34680, Bradi4g23935, Bradi1g06640, Bradi1g63200, Bradi4g05917, Bradi4g16238, Bradi4g16061, Bradi4g28700, Bradi1g00332, Bradi3g02125, Bradi2g12100,
Bradi5g13656, Bradi1g51187, Bradi4g16676, Bradi4g23747, Bradi4g16370, Bradi2g59267, Bradi4g34650, Bradi5g27517, Bradi3g13615, Bradi3g05560, Bradi3g60444, Bradi3g10850, Bradi5g02780, Bradi4g26487, Bradi3g05160, Bradi3g60140, Bradi5g03174, Bradi2g30560, Bradi4g25510, Bradi3g33582, Bradi3g04496, Bradi2g36875, Bradi3g44717, Bradi4g03266, Bradi4g10987,
Bradi1g69470, Bradi3g16427, Bradi4g05310, Bradi1g65015, Bradi3g13210, Bradi2g42080, Bradi2g03868, Bradi2g58030, Bradi4g13590, Bradi1g67620, Bradi3g49491, Bradi4g43770, Bradi1g51220, Bradi1g73380, Bradi4g05781, Bradi1g45985, Bradi1g31737, Bradi2g06300, Bradi3g38690, Bradi1g00470, Bradi2g03135, Bradi2g37587, Bradi1g62370, Bradi4g25797, Bradi1g32470,
Bradi5g14396, Bradi1g67942, Bradi1g54663, Bradi3g40880, Bradi2g20320, Bradi5g17670, Bradi1g31560, Bradi3g35000, Bradi3g16307, Bradi3g49240, Bradi2g44100, Bradi4g01580, Bradi3g54890, Bradi1g66420, Bradi4g08030, Bradi1g43630, Bradi1g45347, Bradi1g39363, Bradi3g40370, Bradi4g20090, Bradi5g19920, Bradi1g20180, Bradi2g49430, Bradi1g75360, Bradi5g13640,
Bradi4g23407, Bradi3g44175, Bradi5g08630, Bradi3g05945, Bradi1g66360, Bradi4g26990, Bradi1g55460, Bradi2g46390, Bradi2g33060, Bradi3g16620, Bradi3g45403, Bradi3g10110, Bradi1g08627, Bradi3g04947, Bradi3g11300, Bradi4g29887, Bradi2g62890, Bradi4g27797, Bradi4g33740, Bradi1g28458, Bradi2g50760, Bradi1g33160, Bradi2g59340, Bradi2g43590, Bradi5g09165,
Bradi3g30156, Bradi1g35060, Bradi3g05071, Bradi4g16565, Bradi1g66262, Bradi4g07397, Bradi1g51290, Bradi1g39110, Bradi2g22960, Bradi4g42437, Bradi1g76090, Bradi1g01130, Bradi4g03950, Bradi2g09030, Bradi4g03840, Bradi1g19760, Bradi5g21290, Bradi4g07060, Bradi5g03875, Bradi3g00792, Bradi2g43077, Bradi5g00297, Bradi3g37980, Bradi3g40672, Bradi2g05374,
Bradi5g27670, Bradi2g31083, Bradi2g39505, Bradi1g52200, Bradi4g16790, Bradi5g17252, Bradi3g19712, Bradi1g22970, Bradi1g17360, Bradi1g57291, Bradi1g71730, Bradi5g15230, Bradi3g32540, Bradi2g60537, Bradi4g32556, Bradi4g20561, Bradi2g23480, Bradi5g17045, Bradi4g21585, Bradi1g13690, Bradi3g59080, Bradi2g13293, Bradi5g07355, Bradi3g19780, Bradi2g50186,
Bradi1g24955, Bradi4g02873, Bradi4g42035, Bradi1g45660, Bradi3g18546, Bradi2g25550, Bradi2g45140, Bradi5g16462, Bradi3g39610, Bradi5g03136, Bradi4g02327, Bradi1g42795, Bradi4g24770, Bradi2g54160, Bradi3g24142, Bradi1g64649, Bradi2g46860, Bradi2g05167, Bradi1g11390, Bradi4g23280, Bradi4g25540, Bradi2g07060, Bradi3g34200, Bradi4g44440, Bradi3g55940,
Bradi1g30865, Bradi4g28930, Bradi2g57608, Bradi1g00800, Bradi5g15200, Bradi2g31920, Bradi2g19221, Bradi2g04397, Bradi1g65920, Bradi4g23352, Bradi5g10867, Bradi3g07752, Bradi3g07630, Bradi4g28741, Bradi4g42422, Bradi3g27730, Bradi3g18120, Bradi1g76294, Bradi4g25630, Bradi1g23470, Bradi1g46540, Bradi3g48562, Bradi3g09296, Bradi1g66410, Bradi1g70200,
Bradi4g34195, Bradi3g01116, Bradi1g27442, Bradi1g77840, Bradi4g12350, Bradi5g15242, Bradi1g29424, Bradi4g04540, Bradi1g77760, Bradi3g05140, Bradi1g34385, Bradi2g51517, Bradi1g07340, Bradi3g37043, Bradi1g53800, Bradi2g24323, Bradi4g28633, Bradi3g45030, Bradi4g27450, Bradi2g13615, Bradi1g54160, Bradi3g00932, Bradi5g13890, Bradi4g36863, Bradi1g32690,
Bradi5g08853, Bradi5g04760, Bradi3g12696, Bradi1g19290, Bradi4g07267, Bradi4g29936, Bradi3g48290, Bradi1g29267, Bradi1g19599, Bradi4g29760, Bradi1g47510, Bradi4g24260, Bradi1g55700, Bradi1g26950, Bradi4g03180, Bradi5g11941, Bradi1g66800, Bradi2g11658, Bradi1g02570, Bradi4g35620, Bradi1g22250, Bradi1g46796, Bradi3g46737, Bradi1g53747, Bradi3g05750,
Bradi1g03100, Bradi4g03185, Bradi3g36130, Bradi1g78772, Bradi3g35860, Bradi5g12332, Bradi3g06024, Bradi1g57296, Bradi1g05660, Bradi3g57560, Bradi2g14200, Bradi1g49420, Bradi1g76280, Bradi3g11050, Bradi1g75950, Bradi1g55667, Bradi4g07840, Bradi4g31240, Bradi4g16136, Bradi1g30310, Bradi1g38630, Bradi1g57210, Bradi1g53753, Bradi1g40290, Bradi4g20950,
Bradi1g36840, Bradi5g16380, Bradi2g61875, Bradi2g39830, Bradi4g16720, Bradi5g09217, Bradi3g58426, Bradi3g49385, Bradi4g23031, Bradi1g77410, Bradi1g58545, Bradi5g21710, Bradi1g26060, Bradi4g45247, Bradi1g33470, Bradi3g61053, Bradi4g01825, Bradi2g61270, Bradi1g24960, Bradi1g52550, Bradi2g31907, Bradi1g34461, Bradi4g43750, Bradi5g08721, Bradi1g49940,
Bradi1g52980, Bradi2g26547, Bradi1g19020, Bradi1g33940, Bradi2g38420, Bradi1g03480, Bradi1g78718, Bradi1g02710, Bradi2g58332, Bradi2g57987, Bradi2g35135, Bradi5g13090, Bradi4g32460, Bradi2g49196, Bradi2g09820, Bradi3g30530, Bradi4g32310, Bradi2g04360, Bradi5g12466, Bradi3g03905, Bradi3g16132, Bradi5g07855, Bradi3g35640, Bradi3g53186, Bradi2g33105,
Bradi1g01007, Bradi1g71860, Bradi1g69480, Bradi1g28610, Bradi4g32580, Bradi4g05484, Bradi2g16310, Bradi2g16680, Bradi1g08639, Bradi3g47400, Bradi5g02326, Bradi4g29825, Bradi1g35350, Bradi1g14960, Bradi1g06002, Bradi4g16487, Bradi1g50610, Bradi1g33401, Bradi1g32460, Bradi3g02950, Bradi4g06030, Bradi1g55492, Bradi2g16873, Bradi4g13798, Bradi3g49427,
Bradi2g40560, Bradi3g48220, Bradi3g46170, Bradi1g67230, Bradi5g27424, Bradi3g34670, Bradi3g37580, Bradi3g33254, Bradi3g06000, Bradi2g35463, Bradi4g32910, Bradi4g10290, Bradi3g31460, Bradi1g55560, Bradi4g43780, Bradi4g33520, Bradi5g02470, Bradi4g12720, Bradi5g03010, Bradi1g36640, Bradi1g14986, Bradi4g19577, Bradi1g21730, Bradi3g42933, Bradi5g02323,
Bradi2g59910, Bradi2g59964, Bradi4g35282, Bradi3g29890, Bradi3g15806, Bradi3g32586, Bradi3g45667, Bradi1g28267, Bradi4g36580, Bradi1g56790, Bradi3g50360, Bradi4g14910, Bradi2g03710, Bradi4g40627, Bradi1g73877, Bradi2g08585, Bradi1g04370, Bradi4g39067, Bradi1g13166, Bradi1g30160, Bradi3g56740, Bradi2g16480, Bradi3g08090, Bradi3g17300, Bradi1g12067,
Bradi4g23238, Bradi4g15450, Bradi4g41970, Bradi1g50705, Bradi1g76152, Bradi1g21300, Bradi2g14680, Bradi1g38210, Bradi4g29990, Bradi4g24637, Bradi3g22610, Bradi2g27662, Bradi4g41680, Bradi3g56126, Bradi2g42160, Bradi1g20801, Bradi1g30462, Bradi3g09620, Bradi1g53980, Bradi2g18650, Bradi5g26708, Bradi1g47310, Bradi3g27920, Bradi1g54240, Bradi3g55420,
Bradi2g61140, Bradi1g54490, Bradi2g40912, Bradi3g47537, Bradi3g56350, Bradi4g19937, Bradi3g54920, Bradi1g51640, Bradi1g58704, Bradi5g00252, Bradi4g30460, Bradi1g01700, Bradi4g31150, Bradi1g46527, Bradi4g17381, Bradi3g20645, Bradi2g33690, Bradi1g16510, Bradi3g11990, Bradi1g72485, Bradi2g23126, Bradi1g69900, Bradi3g43970, Bradi4g18342, Bradi4g42433,
Bradi3g32980, Bradi3g04040, Bradi4g36770, Bradi1g14101, Bradi5g24860, Bradi3g40560, Bradi3g28130, Bradi1g19840, Bradi1g14965, Bradi3g57496, Bradi2g03860, Bradi4g40540, Bradi1g63020, Bradi1g02470, Bradi1g53640, Bradi1g33280, Bradi3g55210, Bradi4g12945, Bradi4g36450, Bradi4g22615, Bradi2g18330, Bradi1g58600, Bradi3g60710, Bradi3g55550, Bradi4g44101,
Bradi4g35715, Bradi1g57860, Bradi3g37623, Bradi5g08330, Bradi4g18260, Bradi3g54800, Bradi4g26310, Bradi2g21837, Bradi3g17930, Bradi3g41550, Bradi5g02550, Bradi2g40030, Bradi1g67301, Bradi1g75410, Bradi2g22886, Bradi2g36584, Bradi2g56865, Bradi3g60352, Bradi3g57252, Bradi1g42870, Bradi1g77785, Bradi1g71667, Bradi3g19202, Bradi4g09832, Bradi5g26755,
Bradi1g61080, Bradi4g21180, Bradi1g30247, Bradi3g02997, Bradi3g27090, Bradi2g27130, Bradi3g17318, Bradi1g59735, Bradi1g33790, Bradi1g62945, Bradi2g26515, Bradi1g53515, Bradi2g43875, Bradi3g21245, Bradi2g33200, Bradi2g23761, Bradi2g51830, Bradi3g31150, Bradi5g00871, Bradi3g10450, Bradi2g41680, Bradi1g75320, Bradi2g22310, Bradi2g47840, Bradi3g14600,
Bradi2g15840, Bradi3g60590, Bradi2g00570, Bradi3g60956, Bradi1g48982, Bradi1g56230, Bradi3g21370, Bradi3g46800, Bradi1g21250, Bradi4g02209, Bradi4g34000, Bradi3g33080, Bradi3g06066, Bradi4g38370, Bradi1g50732, Bradi1g63760, Bradi3g19490, Bradi4g29037, Bradi3g34628, Bradi2g04622, Bradi1g78170, Bradi1g04310, Bradi2g05595, Bradi3g33716, Bradi4g24400,
Bradi3g43120, Bradi1g34340, Bradi2g21432, Bradi1g71380, Bradi1g06320, Bradi4g45416, Bradi3g19722, Bradi5g15060, Bradi4g04140, Bradi1g51920, Bradi3g13467, Bradi3g28390, Bradi4g17016, Bradi3g30165, Bradi2g37675, Bradi3g54090, Bradi2g45880, Bradi1g54700, Bradi3g05670, Bradi3g49600, Bradi3g33537, Bradi2g14660, Bradi5g14000, Bradi3g05620, Bradi1g18595,
Bradi1g38190, Bradi1g02180, Bradi2g15500, Bradi3g28920, Bradi3g38282, Bradi2g45855, Bradi1g60135, Bradi4g33144, Bradi2g59685, Bradi3g27630, Bradi4g11850, Bradi4g24920, Bradi1g48565, Bradi5g01686, Bradi3g14233, Bradi1g59870, Bradi2g62095, Bradi1g43520, Bradi1g57370, Bradi3g30825, Bradi4g07970, Bradi5g23620, Bradi1g16820, Bradi2g06880, Bradi3g44262,
Bradi1g32317, Bradi5g15310, Bradi3g21466, Bradi3g10845, Bradi1g34087, Bradi3g09380, Bradi4g21265, Bradi3g28362, Bradi3g17710, Bradi3g34420, Bradi1g52554, Bradi5g01120, Bradi5g22988, Bradi2g13430, Bradi3g43696, Bradi3g15796, Bradi1g01800, Bradi2g40632, Bradi3g55639, Bradi2g05200, Bradi2g30552, Bradi1g07710, Bradi5g22391, Bradi2g26585, Bradi1g48610,
Bradi4g02680, Bradi4g43850, Bradi4g39570, Bradi2g47952, Bradi3g54660, Bradi2g04707, Bradi3g05040, Bradi1g74170, Bradi2g52298, Bradi1g65870, Bradi1g66040, Bradi3g28760, Bradi3g08450, Bradi2g41270, Bradi3g53514, Bradi1g52704, Bradi4g43121, Bradi3g41500, Bradi3g58590, Bradi4g19177, Bradi1g24765, Bradi1g29800, Bradi1g34140, Bradi1g66340, Bradi2g32890,
Bradi1g08880, Bradi1g65400, Bradi1g15030, Bradi2g62270, Bradi1g32525, Bradi1g42462, Bradi2g01781, Bradi1g22180, Bradi3g29826, Bradi1g68880, Bradi2g22269, Bradi1g62820, Bradi1g50045, Bradi1g03977, Bradi4g13562, Bradi1g43350, Bradi1g06300, Bradi4g13327, Bradi1g37898, Bradi2g15930, Bradi2g34876, Bradi5g14636, Bradi2g42902, Bradi2g36521, Bradi5g14070,
Bradi4g14601, Bradi1g31630, Bradi4g26140, Bradi3g05520, Bradi3g40390, Bradi4g00218, Bradi2g23230, Bradi5g16210, Bradi2g25590, Bradi2g37796, Bradi1g70540, Bradi3g39300, Bradi3g46657, Bradi1g76046, Bradi1g71781, Bradi5g19577, Bradi5g01310, Bradi2g27176, Bradi4g29282, Bradi1g50660, Bradi4g06010, Bradi2g36176, Bradi3g56380, Bradi1g13910, Bradi2g61810,
Bradi3g42716, Bradi5g13490, Bradi4g17367, Bradi4g37338, Bradi1g30960, Bradi2g02206, Bradi1g03030, Bradi1g61820, Bradi2g36772, Bradi2g56410, Bradi3g59135, Bradi3g30761, Bradi3g47067, Bradi4g30160, Bradi3g26800, Bradi1g51860, Bradi1g42990, Bradi4g36560, Bradi4g31080, Bradi1g50745, Bradi3g34613, Bradi4g36866, Bradi3g16135, Bradi1g61790, Bradi4g30100,
Bradi1g55690, Bradi1g41820, Bradi2g41430, Bradi4g40960, Bradi3g09530, Bradi3g60270, Bradi3g46007, Bradi2g02477, Bradi5g16865, Bradi1g11280, Bradi5g05162, Bradi2g10480, Bradi1g24887, Bradi2g41330, Bradi5g14667, Bradi4g07803, Bradi1g20250, Bradi1g65710, Bradi1g17590, Bradi2g11770, Bradi1g12476, Bradi3g33991, Bradi5g01037, Bradi3g45240, Bradi1g33760,
Bradi1g20851, Bradi1g44830, Bradi5g12296, Bradi3g36570, Bradi1g75620, Bradi1g23320, Bradi1g12540, Bradi5g22100, Bradi1g78697, Bradi1g59360, Bradi1g56743, Bradi1g32970, Bradi3g30580, Bradi3g57880, Bradi4g16428, Bradi1g14700, Bradi2g27087, Bradi4g07172, Bradi3g09640, Bradi3g44370, Bradi1g27854, Bradi3g40660, Bradi4g39340, Bradi1g55592, Bradi3g13320,
Bradi4g42817, Bradi1g75980, Bradi1g67971, Bradi3g43510, Bradi1g35530, Bradi1g72727, Bradi2g57887, Bradi2g04140, Bradi3g13820, Bradi3g35137, Bradi1g62700, Bradi3g04176, Bradi5g21520, Bradi3g43185, Bradi3g49365, Bradi1g24450, Bradi5g26363, Bradi1g70050, Bradi1g58252, Bradi4g18368, Bradi3g29730, Bradi5g07771, Bradi3g05150, Bradi5g03217, Bradi4g12967,
Bradi3g33930, Bradi4g39526, Bradi2g52810, Bradi1g29090, Bradi5g17730, Bradi1g46377, Bradi1g46730, Bradi2g35013, Bradi4g19117, Bradi3g33620, Bradi1g37350, Bradi1g75601, Bradi5g27430, Bradi3g41920, Bradi1g36816, Bradi1g32100, Bradi1g43900, Bradi2g02660, Bradi3g42837, Bradi3g29130, Bradi3g19270, Bradi2g15480, Bradi3g27555, Bradi2g59350, Bradi5g18206,
Bradi1g19940, Bradi1g06110, Bradi3g13270, Bradi3g25913, Bradi3g36950, Bradi3g34340, Bradi4g33181, Bradi3g05680, Bradi4g19600, Bradi2g38275, Bradi5g25710, Bradi1g77150, Bradi2g15870, Bradi3g20864, Bradi4g44130, Bradi1g53120, Bradi1g38040, Bradi3g18051, Bradi4g28706, Bradi1g01330, Bradi3g54500, Bradi1g74997, Bradi1g48525, Bradi2g08010, Bradi4g45110,
Bradi4g35730, Bradi1g30300, Bradi3g19410, Bradi5g11790, Bradi1g09613, Bradi2g04190, Bradi2g34200, Bradi3g36883, Bradi2g40010, Bradi1g62855, Bradi1g19650, Bradi1g08875, Bradi2g02850, Bradi1g59650, Bradi1g06376, Bradi3g28580, Bradi1g70790, Bradi2g51896, Bradi2g01207, Bradi3g56680, Bradi2g08905, Bradi1g15560, Bradi3g27600, Bradi2g41590, Bradi1g46931,
Bradi1g76880, Bradi5g27560, Bradi3g14840, Bradi1g59270, Bradi2g34820, Bradi1g19730, Bradi3g55885, Bradi4g07100, Bradi4g10930, Bradi2g05832, Bradi1g48110, Bradi3g20420, Bradi4g05810, Bradi2g25540, Bradi3g13380, Bradi4g04073, Bradi4g37960, Bradi3g60968, Bradi1g63250, Bradi4g39940, Bradi1g14740, Bradi2g14740, Bradi2g45700, Bradi3g35257, Bradi1g53370,
Bradi2g41636, Bradi3g52767, Bradi1g67920, Bradi3g29821, Bradi4g28040, Bradi2g20230, Bradi1g14320, Bradi5g16666, Bradi5g27081, Bradi1g78105, Bradi3g28210, Bradi5g26197, Bradi5g07048, Bradi1g19030, Bradi2g25837, Bradi3g36920, Bradi1g78390, Bradi3g02160, Bradi2g44450, Bradi4g08430, Bradi2g21139, Bradi5g02280, Bradi4g07090, Bradi4g32963, Bradi1g54037,
Bradi1g56660, Bradi3g02980, Bradi4g05860, Bradi1g29710, Bradi3g14785, Bradi1g42430, Bradi1g30040, Bradi3g01060, Bradi4g16815, Bradi2g36970, Bradi3g28110, Bradi4g21861, Bradi2g60395, Bradi5g23270, Bradi5g04695, Bradi2g14120, Bradi3g21090, Bradi1g51000, Bradi5g20910, Bradi1g52120, Bradi5g27703, Bradi1g49765, Bradi2g01827, Bradi5g03620, Bradi1g72310,
Bradi3g55330, Bradi2g08518, Bradi1g38297, Bradi2g43740, Bradi4g24001, Bradi2g39648, Bradi1g65977, Bradi3g24720, Bradi3g57917, Bradi1g01620, Bradi3g30127, Bradi4g10363, Bradi3g04800, Bradi1g61200, Bradi2g37210, Bradi4g41100, Bradi4g29281, Bradi3g34410, Bradi1g18565, Bradi3g56972, Bradi2g24901, Bradi5g16720, Bradi3g16215, Bradi1g45880, Bradi3g56186,
Bradi3g37967, Bradi1g51720, Bradi5g08525, Bradi3g19850, Bradi3g35050, Bradi3g30710, Bradi3g28300, Bradi2g61480, Bradi3g14550, Bradi1g59133, Bradi4g15295, Bradi3g52547, Bradi4g20174, Bradi4g03494, Bradi2g35472, Bradi5g16497, Bradi2g02990, Bradi3g51245, Bradi1g48580, Bradi1g03954, Bradi2g20893, Bradi5g25284, Bradi5g08950, Bradi1g57302, Bradi2g59757,
Bradi3g48670, Bradi4g42910, Bradi1g15857, Bradi1g32933, Bradi5g12825, Bradi2g25345, Bradi1g12880, Bradi3g22140, Bradi1g35390, Bradi3g10250, Bradi5g13590, Bradi3g57567, Bradi3g14400, Bradi1g69460, Bradi1g21330, Bradi2g43880, Bradi4g22988, Bradi2g13426, Bradi2g33417, Bradi4g44720, Bradi5g20177, Bradi3g05305, Bradi2g16150, Bradi5g24720, Bradi1g55720,
Bradi1g49090, Bradi4g01440, Bradi4g05976, Bradi3g27492, Bradi3g27110, Bradi1g29776, Bradi3g54234, Bradi1g72900, Bradi3g19338, Bradi4g21230, Bradi4g10570, Bradi1g55825, Bradi5g02400, Bradi4g31212, Bradi4g37900, Bradi1g32977, Bradi3g13435, Bradi2g23027, Bradi2g40110, Bradi2g55497, Bradi3g54100, Bradi5g14163, Bradi1g71390, Bradi1g61810, Bradi3g55460,
Bradi3g29410, Bradi1g08310, Bradi1g00482, Bradi3g04071, Bradi2g47177, Bradi3g09755, Bradi1g58521, Bradi4g38387, Bradi4g00790, Bradi3g54160, Bradi3g32382, Bradi3g22350, Bradi1g02790, Bradi3g34235, Bradi3g40230, Bradi2g20630, Bradi5g12660, Bradi5g21492, Bradi3g34765, Bradi1g52280, Bradi1g25036, Bradi3g34810, Bradi3g16460, Bradi1g12190, Bradi1g46160,
Bradi5g24780, Bradi1g63380, Bradi2g03853, Bradi3g58860, Bradi4g36850, Bradi2g59127, Bradi1g03500, Bradi1g08070, Bradi4g31840, Bradi5g07397, Bradi1g17990, Bradi1g31357, Bradi5g22356, Bradi1g51807, Bradi1g20300, Bradi1g33740, Bradi3g37030, Bradi4g26450, Bradi5g10635, Bradi5g23890, Bradi3g43735, Bradi1g26743, Bradi3g39392, Bradi1g10875, Bradi1g18185,
Bradi1g75285, Bradi4g21895, Bradi5g02265, Bradi3g07244, Bradi1g73873, Bradi1g53920, Bradi5g12557, Bradi1g08301, Bradi2g10240, Bradi4g42276, Bradi2g18580, Bradi4g00320, Bradi1g62585, Bradi4g45080, Bradi4g42680, Bradi3g33496, Bradi1g61397, Bradi5g01406, Bradi1g74330, Bradi5g17170, Bradi5g21570, Bradi5g12610, Bradi1g09980, Bradi2g07160, Bradi5g03320,
Bradi2g28165, Bradi1g10765, Bradi1g27720, Bradi4g32945, Bradi2g02995, Bradi1g42270, Bradi1g57280, Bradi3g23130, Bradi5g26861, Bradi5g01055, Bradi1g06190, Bradi5g22580, Bradi3g29880, Bradi2g34837, Bradi3g48350, Bradi1g12543, Bradi2g59370, Bradi3g16733, Bradi4g34500, Bradi2g03170, Bradi1g33903, Bradi1g03956, Bradi1g46520, Bradi1g71330, Bradi1g19053,
Bradi2g32623, Bradi1g34780, Bradi1g26740, Bradi4g24959, Bradi2g14082, Bradi1g77800, Bradi2g16850, Bradi1g41940, Bradi2g48635, Bradi2g17507, Bradi3g22765, Bradi1g35010, Bradi5g18500, Bradi5g26350, Bradi5g09630, Bradi1g45040, Bradi3g26633, Bradi3g54590, Bradi1g19627, Bradi5g20466, Bradi4g23455, Bradi1g27170, Bradi2g01360, Bradi1g35612, Bradi3g15380,
Bradi4g17192, Bradi2g13740, Bradi5g19142, Bradi4g33350, Bradi2g14621, Bradi3g49987, Bradi4g42780, Bradi3g38150, Bradi3g12810, Bradi3g47270, Bradi3g31637, Bradi3g50300, Bradi4g10690, Bradi5g27920, Bradi4g25760, Bradi3g49467, Bradi3g35340, Bradi1g51257, Bradi2g13823, Bradi4g26317, Bradi1g50040, Bradi1g62200, Bradi5g08913, Bradi3g06990, Bradi1g78340,
Bradi2g53425, Bradi2g54170, Bradi1g55693, Bradi1g47950, Bradi1g35647, Bradi3g27977, Bradi1g06590, Bradi2g33600, Bradi1g75820, Bradi3g46118, Bradi1g22781, Bradi2g16070, Bradi3g17524, Bradi3g59120, Bradi1g20220, Bradi3g41010, Bradi3g37500, Bradi3g51389, Bradi5g14325, Bradi2g03180, Bradi2g33508, Bradi2g54585, Bradi2g31990, Bradi5g24415, Bradi3g53780,
Bradi1g37960, Bradi1g37330, Bradi1g61695, Bradi3g40773, Bradi1g34511, Bradi3g32210, Bradi3g49810, Bradi1g00642, Bradi3g21793, Bradi4g26227, Bradi1g19640, Bradi3g13020, Bradi3g53567, Bradi4g08810, Bradi3g22357, Bradi1g51130, Bradi2g00430, Bradi1g52040, Bradi2g54910, Bradi3g40900, Bradi3g06562, Bradi1g44920, Bradi3g01150, Bradi1g31196, Bradi2g37950,
Bradi3g36530, Bradi4g27747, Bradi3g56087, Bradi3g27486, Bradi2g08430, Bradi1g49276, Bradi1g67000, Bradi1g61250, Bradi3g56855, Bradi4g30330, Bradi5g24670, Bradi1g33910, Bradi1g78210, Bradi2g12204, Bradi3g45940, Bradi3g60900, Bradi4g26430, Bradi1g06222, Bradi1g28160, Bradi4g29878, Bradi1g72410, Bradi2g23136, Bradi1g42272, Bradi2g36000, Bradi1g48570,
Bradi1g39059, Bradi1g72620, Bradi1g05270, Bradi1g43423, Bradi2g16500, Bradi3g38296, Bradi5g10750, Bradi4g11334, Bradi1g77952, Bradi4g45100, Bradi4g30450, Bradi4g41090, Bradi4g39934, Bradi2g37865, Bradi5g14335, Bradi5g23115, Bradi2g17095, Bradi2g04490, Bradi5g09984, Bradi2g06790, Bradi4g34690, Bradi3g00857, Bradi3g45000, Bradi3g34481, Bradi1g73170,
Bradi1g69557, Bradi1g23287, Bradi3g58790, Bradi4g06130, Bradi3g50610, Bradi2g43155, Bradi2g57942, Bradi1g38780, Bradi5g26917, Bradi2g62290, Bradi2g08666, Bradi3g07785, Bradi5g14626, Bradi1g47710, Bradi3g36277, Bradi4g18298, Bradi1g24630, Bradi3g13275, Bradi5g13185, Bradi2g34650, Bradi5g06640, Bradi3g22450, Bradi3g57450, Bradi1g75760, Bradi3g54125,
Bradi4g35030, Bradi1g06270, Bradi1g72449, Bradi4g39880, Bradi5g14045, Bradi1g55630, Bradi3g07075, Bradi1g31510, Bradi4g03750, Bradi5g00444, Bradi1g73310, Bradi1g21080, Bradi3g18150, Bradi3g60530, Bradi3g38820, Bradi1g18320, Bradi1g47680, Bradi3g50150, Bradi1g59587, Bradi1g65930, Bradi1g06090, Bradi4g04656, Bradi5g11908, Bradi4g09437, Bradi1g04337,
Bradi3g32890, Bradi4g03620, Bradi1g57167, Bradi3g39260, Bradi3g11870, Bradi4g11910, Bradi5g26340, Bradi4g21160, Bradi5g21780, Bradi3g57520, Bradi2g51800, Bradi3g20560, Bradi1g50990, Bradi5g13137, Bradi5g10090, Bradi3g43290, Bradi3g30810, Bradi4g36236, Bradi4g17464, Bradi3g42710, Bradi2g18431, Bradi4g24707, Bradi5g10432, Bradi1g36330, Bradi3g40041,
Bradi2g47436, Bradi1g73445, Bradi1g29870, Bradi2g05130, Bradi4g02511, Bradi1g54180, Bradi2g34490, Bradi3g35614, Bradi1g13980, Bradi4g40920, Bradi1g38525, Bradi2g24175, Bradi5g17407, Bradi3g40994, Bradi5g20490, Bradi1g54610, Bradi3g59880, Bradi1g04840, Bradi5g18880, Bradi2g16005, Bradi2g16710, Bradi1g73883, Bradi3g16660, Bradi3g35320, Bradi4g02240,
Bradi1g60316, Bradi1g51550, Bradi1g17237, Bradi3g29504, Bradi3g14685, Bradi2g59247, Bradi4g42652, Bradi2g55303, Bradi3g30701, Bradi1g44865, Bradi1g37790, Bradi1g11640, Bradi3g49290, Bradi2g39103, Bradi2g26928, Bradi2g44340, Bradi4g42920, Bradi1g78766, Bradi2g24998, Bradi5g00472, Bradi2g18080, Bradi1g51940, Bradi2g36640, Bradi3g06023, Bradi3g10730,
Bradi4g32210, Bradi3g12660, Bradi1g37650, Bradi4g43300, Bradi1g00567, Bradi3g10680, Bradi2g05940, Bradi5g07880, Bradi1g72320, Bradi5g21620, Bradi1g61235, Bradi3g23300, Bradi1g35760, Bradi2g26045, Bradi4g04947, Bradi3g28160, Bradi2g26040, Bradi2g58016, Bradi4g10074, Bradi5g11740, Bradi2g10550, Bradi1g03510, Bradi2g20050, Bradi1g55484, Bradi2g27647,
Bradi3g03900, Bradi1g74432, Bradi3g06917, Bradi5g10580, Bradi3g47015, Bradi4g20876, Bradi2g10160, Bradi1g32265, Bradi5g20080, Bradi5g05650, Bradi2g62370, Bradi2g09191, Bradi2g02900, Bradi1g28540, Bradi1g58820, Bradi1g24404, Bradi3g44770, Bradi5g26962, Bradi4g01647, Bradi5g21560, Bradi3g32043, Bradi4g24680, Bradi5g18717, Bradi1g73770, Bradi4g37070,
Bradi4g11833, Bradi5g00606, Bradi5g08380, Bradi1g18160, Bradi4g02930, Bradi1g65432, Bradi1g10880, Bradi4g01496, Bradi3g14950, Bradi1g20330, Bradi1g49202, Bradi5g03474, Bradi4g42655, Bradi3g07530, Bradi5g27280, Bradi4g30086, Bradi1g32800, Bradi1g20790, Bradi2g53510, Bradi5g15587, Bradi4g36910, Bradi4g06396, Bradi1g01240, Bradi4g35680, Bradi5g25330,
Bradi4g43037, Bradi1g66302, Bradi1g69400, Bradi1g58620, Bradi5g24910, Bradi2g47380, Bradi4g34790, Bradi1g21570, Bradi3g15593, Bradi4g23350, Bradi2g33123, Bradi4g04567, Bradi1g24287, Bradi2g21010, Bradi3g32303, Bradi2g30625, Bradi2g07625, Bradi4g44736, Bradi2g33263, Bradi1g03950, Bradi2g35747, Bradi4g43090, Bradi5g23800, Bradi4g22172, Bradi3g40395,
Bradi5g24832, Bradi5g06695, Bradi1g32645, Bradi3g06660, Bradi1g37800, Bradi2g12891, Bradi2g50610, Bradi4g27396, Bradi2g07932, Bradi4g44013, Bradi1g47490, Bradi2g11395, Bradi1g28743, Bradi1g06140, Bradi2g13660, Bradi1g41900, Bradi1g74770, Bradi3g01810, Bradi2g32900, Bradi3g27580, Bradi1g76321, Bradi4g40479, Bradi3g31655, Bradi2g00806, Bradi3g20750,
Bradi1g15340, Bradi1g43876, Bradi2g62078, Bradi3g44496, Bradi4g21580, Bradi1g03196, Bradi1g10610, Bradi5g23631, Bradi2g46190, Bradi3g14315, Bradi5g01180, Bradi1g70150, Bradi1g30570, Bradi4g32520, Bradi3g20200, Bradi3g28257, Bradi5g26500, Bradi2g62710, Bradi4g33030, Bradi1g22710, Bradi3g40190, Bradi1g56623, Bradi4g24190, Bradi5g19471, Bradi1g43470,
Bradi3g29870, Bradi3g08301, Bradi1g76290, Bradi1g55185, Bradi4g36365, Bradi3g17890, Bradi1g75231, Bradi3g59280, Bradi3g01520, Bradi4g39480, Bradi3g53350, Bradi1g63470, Bradi3g04517, Bradi4g06350, Bradi1g41996, Bradi3g20940, Bradi2g31160, Bradi1g13220, Bradi4g40675, Bradi4g35867, Bradi4g42407, Bradi1g22556, Bradi4g42810, Bradi1g57310, Bradi4g28294,
Bradi4g26470, Bradi3g43692, Bradi4g36477, Bradi5g00489, Bradi4g23710, Bradi2g48367, Bradi4g27260, Bradi2g38755, Bradi3g42110, Bradi2g45567, Bradi3g59260, Bradi3g44410, Bradi5g08350, Bradi3g09540, Bradi3g45290, Bradi1g31940, Bradi1g30667, Bradi3g27740, Bradi5g03522, Bradi4g14511, Bradi2g42870, Bradi2g35167, Bradi2g07920, Bradi2g34760, Bradi5g02324,
Bradi4g10077, Bradi3g28648, Bradi1g48182, Bradi1g14558
